Terpenoid backbone biosynthesis in Edwardsiella tarda FL95 01
Subsystem of AGORA2 Edwardsiella tarda FL95 01, a genome-scale metabolic model of Edwardsiella tarda FL95 01, version 2.01. It holds 15 reactions and 9 genes.

1. 1-deoxy-D-xylulose 5-phosphate synthase, EC 4.1.3.37
   Glyceraldehyde 3-phosphate + H+ + Pyruvate -> CO2 + 1-deoxy-D-xylulose 5-phosphate  (cytosol)
   Genes: Edwardsiella_tarda_FL95_01__.RAST.CDS.2427

2. 1-deoxy-D-xylulose reductoisomerase, reversible, EC 1.1.1.267
   1-deoxy-D-xylulose 5-phosphate + H+ + NADPH <-> 2-C-methyl-D-erythritol 4-phosphate + NADP+  (cytosol)
   Genes: Edwardsiella_tarda_FL95_01__.RAST.CDS.2576

3. 2-C-methyl-D-erythritol 4-phosphate cytidylyltransferase, EC 2.7.7.60
   2-C-methyl-D-erythritol 4-phosphate + CTP + H+ -> 4-(cytidine 5-diphospho)-2-C-methyl-D-erythritol + Diphosphate  (cytosol)
   Genes: Edwardsiella_tarda_FL95_01__.RAST.CDS.544

4. 4-(cytidine 5-diphospho)-2-C-methyl-D-erythritol kinase, EC 2.7.1.148
   4-(cytidine 5-diphospho)-2-C-methyl-D-erythritol + ATP -> 2-phospho-4-(cytidine 5-diphospho)-2-C-methyl-D-erythritol + ADP + H+  (cytosol)
   Genes: Edwardsiella_tarda_FL95_01__.RAST.CDS.2068

5. 2-C-methyl-D-erythritol 2,4-cyclodiphosphate synthase, EC 4.6.1.12
   2-phospho-4-(cytidine 5-diphospho)-2-C-methyl-D-erythritol -> 2-C-methyl-D-erythritol 2,4-cyclodiphosphate + CMP  (cytosol)
   Genes: Edwardsiella_tarda_FL95_01__.RAST.CDS.545

6. 2C-methyl-D-erythritol 2,4 cyclodiphosphate dehydratase, EC 1.17.7.1
   2-C-methyl-D-erythritol 2,4-cyclodiphosphate + NADH -> 1-hydroxy-2-methyl-2-(E)-butenyl 4-diphosphate + H2O + NAD+  (cytosol)
   Genes: Edwardsiella_tarda_FL95_01__.RAST.CDS.654

7. 1-hydroxy-2-methyl-2-(E)-butenyl 4-diphosphate reductase (dmpp), EC 1.17.1.2
   1-hydroxy-2-methyl-2-(E)-butenyl 4-diphosphate + H+ + NADH -> Dimethylallyl diphosphate + H2O + NAD+  (cytosol)
   Genes: Edwardsiella_tarda_FL95_01__.RAST.CDS.2720

8. 4-hydroxy-3-methylbut-2-enyl diphosphate reductase (NADP), reversible, EC 1.17.1.2
   1-hydroxy-2-methyl-2-(E)-butenyl 4-diphosphate + H+ + NADPH <-> Dimethylallyl diphosphate + H2O + NADP+  (cytosol)
   Genes: Edwardsiella_tarda_FL95_01__.RAST.CDS.2720

9. 1-hydroxy-2-methyl-2-(E)-butenyl 4-diphosphate reductase (ipdp), EC 1.17.1.2
   1-hydroxy-2-methyl-2-(E)-butenyl 4-diphosphate + H+ + NADH -> H2O + Isopentenyl diphosphate + NAD+  (cytosol)
   Genes: Edwardsiella_tarda_FL95_01__.RAST.CDS.2720

10. geranylgeranyltranstransferase, EC 2.5.1.81
   2-trans,6-trans,10-trans-geranylgeranyl diphosphate(3-) + Isopentenyl diphosphate -> all-trans-Pentaprenyl diphosphate + Diphosphate  (cytosol)
   Genes: Edwardsiella_tarda_FL95_01__.RAST.CDS.2912

11. trans-pentaprenyltranstransferase, EC 2.5.1.90
   Isopentenyl diphosphate + all-trans-Pentaprenyl diphosphate -> all-trans-Hexaprenyl diphosphate + Diphosphate  (cytosol)
   Genes: Edwardsiella_tarda_FL95_01__.RAST.CDS.2912

12. trans-hexaprenyltranstransferase, EC 2.5.1.30
   all-trans-Hexaprenyl diphosphate + Isopentenyl diphosphate -> all-trans-Heptaprenyl diphosphate + Diphosphate  (cytosol)
   Genes: Edwardsiella_tarda_FL95_01__.RAST.CDS.2912

13. all-trans-Heptaprenyltransferase, EC 2.5.1.90
   all-trans-Heptaprenyl diphosphate + Isopentenyl diphosphate -> all-trans-Octaprenyl diphosphate + Diphosphate  (cytosol)
   Genes: Edwardsiella_tarda_FL95_01__.RAST.CDS.2912

14. isopentenyl-diphosphateNAD(P)+ oxidoreductase, EC 1.17.1.2
   1-hydroxy-2-methyl-2-(E)-butenyl 4-diphosphate + H+ + NADPH -> H2O + Isopentenyl diphosphate + NADP+  (cytosol)
   Genes: Edwardsiella_tarda_FL95_01__.RAST.CDS.2720

15. solanesyl-diphosphate:4-hydroxybenzoate nonaprenyltransferase
   4-hydroxybenzoate + all-trans-Nonaprenyl diphosphate; solanesyl diphosphate <-> Nonaprenyl-4-hydroxybenzoate + Diphosphate  (cytosol)
   Genes: Edwardsiella_tarda_FL95_01__.RAST.CDS.3072